# Efferocytosis - Candidatus Tenderia electrophaga
KEGG pathway tee04148
Organism: Candidatus Tenderia electrophaga (Prokaryotes > Bacteria > other Gammaproteobacteria > Tenderia)
Genes are placed on KEGG's reference pathway by orthology. The organism may not use every step.
Class: Cellular Processes > Transport and catabolism

Genes:
  Tel_15610: hypothetical protein [K01476; EC 3.5.3.1]
  Tel_15060: ubiquinol-cytochrome c reductase iron-sulfur subunit [K00411; EC 7.1.1.8]
